Organism: Brevundimonas naejangsanensis. Proteins placed by automatic annotation (unreviewed entries).

Sub-pathway: UDP-N-acetyl-alpha-D-glucosamine from N-acetyl-alpha-D-glucosamine 1-phosphate
Step 1 of 1: UDP-N-acetylglucosamine diphosphorylase (EC 2.7.7.23); glucosamine-1-phosphate N-acetyltransferase (EC 2.3.1.157). Genes: glmU (DA69_05435, A0A172Y4T3), glmU (D8I30_13345, A0A494RHY9)
  N-acetyl-alpha-D-glucosamine 1-phosphate + UTP + H(+) = UDP-N-acetyl-alpha-D-glucosamine + diphosphate [RHEA:13509]
  alpha-D-glucosamine 1-phosphate + acetyl-CoA = N-acetyl-alpha-D-glucosamine 1-phosphate + CoA + H(+) [RHEA:13725]

Pathway: UDP-N-acetyl-alpha-D-glucosamine biosynthesis (nucleotide-sugar biosynthesis) in Brevundimonas naejangsanensis.
